Pathway: DNA replication - Ureaplasma diversum
KEGG pathway ude03030
Organism: Ureaplasma diversum (Prokaryotes > Bacteria > Mycoplasmatota > Ureaplasma)
Projected from a reference pathway through KEGG orthologs, so not all of it need apply to this organism.
Only part of this genome's gene assignments is listed here.
Class: Genetic Information Processing > Replication and repair

A complex network of interacting proteins and enzymes is required for DNA replication. Generally, DNA replication follows a multistep enzymatic pathway. At the DNA replication fork, a DNA helicase (DnaB or MCM complex) precedes the DNA synthetic machinery and unwinds the duplex parental DNA in cooperation with the SSB or RPA. On the leading strand, replication occurs continuously in a 5 to 3 direction, whereas on the lagging strand, DNA replication occurs discontinuously by synthesis and joining of short Okazaki fragments. In prokaryotes, the leading strand replication apparatus consists of a DNA polymerase (pol III core), a sliding clamp (beta), and a clamp loader (gamma delta complex). The DNA primase (DnaG) is needed to form RNA primers. Normally, during replication of the lagging-strand DNA template, an RNA primer is removed either by an RNase H or by the 5 to 3 exonuclease activity of DNA pol I, and the DNA ligase joins the Okazaki fragments. In eukaryotes, three DNA polymerases (alpha, delta, and epsilon) have been identified. DNA primase forms a permanent complex with DNA polymerase alpha. PCNA and RFC function as a clamp and a clamp loader. FEN 1 and RNase H1 remove the RNA from the Okazaki fragments and DNA ligase I joins the DNA.

Genes
  JM47_00515: DNA ligase [K01972; EC 6.5.1.2]
  JM47_02710: hypothetical protein [K02316; EC 2.7.7.101]
